Butanoate metabolism in Alkaliphilus transvaalensis ATCC 700919
Subsystem of AGORA2 Alkaliphilus transvaalensis ATCC 700919, a genome-scale metabolic model of Alkaliphilus transvaalensis ATCC 700919, version 2.01. It holds 4 reactions and 10 genes.

reaction | equation | compartment | EC | gene rule | PMID
ACOAD1: acyl-CoA dehydrogenase (butanoyl-CoA) | crotonoyl-CoA(4-) + H+ + NADH ⇌ Butanoyl-CoA + NAD+ | cytosol | 1.3.8.1 | T335_RS21870 or T335_RS0107525 | -
BCOAACT: butyrate---acetoacetate CoA-transferase | Acetoacetate + Butanoyl-CoA ⇌ Acetoacetyl-CoA + Butyrate | cytosol | 2.8.3.9 | (T335_RS0108625 or T335_RS0108430) or (T335_RS0108620 or T335_RS0108425) | -
PHPB2: acetoacetyl-CoA reductase | Acetoacetyl-CoA + H+ + NADPH ⇌ (S)-3-hydroxybutanoyl-CoA(4-) + NADP+ | cytosol | 1.1.1.36 | T335_RS0104660 | -
BUTKr: Butyrate kinase, reversible | ATP + Butyrate ⇌ ADP + Butanoyl phosphate | cytosol | 2.7.2.7 | T335_RS0104590 or T335_RS0116220 or T335_RS0104600 | -